A KEGG organism pathway
Organism: Candidatus Blochmanniella vafra (Prokaryotes > Bacteria > Enterobacteria > Blochmanniella)
Projected from a reference pathway through KEGG orthologs, so not all of it need apply to this organism.

Genes:
  gap (BVAF_438): glyceraldehyde-3-phosphate dehydrogenase [K00134; EC 1.2.1.12]

Name of this pathway: Pathogenic Escherichia coli infection - Candidatus Blochmanniella vafra
KEGG pathway bva05130
Class: Human Diseases > Infectious disease: bacterial
